Organism: Chara braunii
Source: MapMan bin assignment (PLAZA 5.0)

Genes assigned to this bin (2):
- CBR_g29448
- CBR_g56609

MapMan bin: Protein biosynthesis > aminoacyl-tRNA synthetase activities > isoleucine-tRNA ligase
Identifier: 17.2.11
Parent bin: Protein biosynthesis > aminoacyl-tRNA synthetase activities
